Pentose phosphate pathway in Actinacidiphila yanglinensis

Class: Carbohydrate degradation. Proteins placed by automatic annotation (unreviewed entries).

Sub-pathway: D-glyceraldehyde 3-phosphate and beta-D-fructose 6-phosphate from D-ribose 5-phosphate and D-xylulose 5-phosphate (non-oxidative stage)
Step 2 of 3: transaldolase (EC 2.2.1.2). Genes: tal (SAMN05216223_101663, A0A1H5TVD0)
  D-sedoheptulose 7-phosphate + D-glyceraldehyde 3-phosphate = D-erythrose 4-phosphate + beta-D-fructose 6-phosphate [RHEA:17053]

Sub-pathway: D-ribulose 5-phosphate from D-glucose 6-phosphate (oxidative stage)
Step 1 of 3: glucose-6-phosphate dehydrogenase (NADP(+)) (EC 1.1.1.49); glucose-6-phosphate dehydrogenase [NAD(P)(+)] (EC 1.1.1.363). Genes: zwf (SAMN05216223_101662, A0A1H5TVA8), zwf (SAMN05216223_11840, A0A1H6DPN6), zwf (SAMN05216223_12443, A0A1H6E435)
  D-glucose 6-phosphate + NADP(+) = 6-phospho-D-glucono-1,5-lactone + NADPH + H(+) [RHEA:15841]
Step 2 of 3: 6-phosphogluconolactonase (EC 3.1.1.31). Genes: pgl (SAMN05216223_101660, A0A1H5TUU4)
  6-phospho-D-glucono-1,5-lactone + H2O = 6-phospho-D-gluconate + H(+) [RHEA:12556]
Step 3 of 3: phosphogluconate dehydrogenase (NADP(+)-dependent, decarboxylating) (EC 1.1.1.44). Genes: SAMN05216223_11371 (A0A1H6D998)
  6-phospho-D-gluconate + NADP(+) = D-ribulose 5-phosphate + CO2 + NADPH [RHEA:10116]
